A KEGG organism pathway
Organism: Nipponia nippon (crested ibis) (Eukaryotes > Animals > Birds > other Neoaves)
Derived from the reference map by orthology, which does not show that the pathway is active here.

Reaction sequence 1:
Step 1: sn-Glycerol 3-phosphate => 1-Acyl-sn-glycerol 3-phosphate. sn-Glycerol 3-phosphate + Acyl-CoA <=> 1-Acyl-sn-glycerol 3-phosphate + CoA (R00851, EC 2.3.1.15). Catalysed by glycerol-3-phosphate O-acyltransferase 1/2: GPAM (104022331), GPAT2 (104022622); glycerol-3-phosphate O-acyltransferase 3/4: 104014875, 104014885, GPAT4 (104016026).
Step 2: 1-Acyl-sn-glycerol 3-phosphate => Phosphatidate. Phosphatidate + CoA <=> 1-Acyl-sn-glycerol 3-phosphate + Acyl-CoA (R02241, EC 2.3.1.51). Catalysed by lysophosphatidate acyltransferase: 104012269, 104012464, AGPAT2 (104023295); lysocardiolipin and lysophospholipid acyltransferase: LCLAT1 (104019265); lysophospholipid acyltransferase 1/2: MBOAT2 (104013003), MBOAT1 (104021879); lysophosphatidic acid acyltransferase / lysophosphatidylinositol acyltransferase: AGPAT4 (104018075), AGPAT3 (104020854); lysophosphatidiate acyltransferase: AGPAT5 (104009379).
Step 3: Phosphatidate => 1,2-Diacyl-sn-glycerol. Phosphatidate + H2O <=> 1,2-Diacyl-sn-glycerol + Orthophosphate (R02239, EC 3.1.3.4). Catalysed by phospholipid phosphatase: PLPP3 (104009343), PLPP1 (104013735), PLPP2 (104016268); phosphatidate phosphatase LPIN: LPIN3 (104009591), LPIN1 (104013018), LPIN2 (104015763); diacylglycerol diphosphate phosphatase / phosphatidate phosphatase: PLPP5 (104016015), PLPP4 (104022396).
Step 4: 1,2-Diacyl-sn-glycerol => Triacylglycerol. Triacylglycerol + CoA <=> 1,2-Diacyl-sn-glycerol + Acyl-CoA (R02251, EC 2.3.1.20). Catalysed by diacylglycerol O-acyltransferase 2: 104012839, DGAT2 (104022725).

Reaction sequence 2:
Step 1: Triacylglycerol => 1,2-Diacyl-sn-glycerol. Triacylglycerol + H2O <=> 1,2-Diacyl-sn-glycerol + Fatty acid (R02250, EC 3.1.1.3). Catalysed by bile salt-stimulated lipase: CEL (104023185); pancreatic triacylglycerol lipase: 104022384; pancreatic lipase-related protein 3: 104022348, 104022383; patatin-like phospholipase domain-containing protein 2: PNPLA5 (104012676), PNPLA2 (104017312); hepatic triacylglycerol lipase: LIPC (104016849); endothelial lipase: LIPG (104014203).
Step 2: 1,2-Diacyl-sn-glycerol => 1-Acylglycerol. 1,2-Diacyl-sn-glycerol + H2O <=> 1-Acylglycerol + Fatty acid (R02687, EC 3.1.1.3). Catalysed by bile salt-stimulated lipase: CEL; pancreatic triacylglycerol lipase: 104022384; pancreatic lipase-related protein 3: 104022348, 104022383; patatin-like phospholipase domain-containing protein 2: PNPLA5, PNPLA2; hepatic triacylglycerol lipase: LIPC; endothelial lipase: LIPG.
Step 3: 1-Acylglycerol => Glycerol. 1-Acylglycerol + H2O <=> Glycerol + Fatty acid (R01351, EC 3.1.1.23). Catalysed by acylglycerol lipase: MGLL (104022653).

Further reactions:
* Glycerol => sn-Glycerol 3-phosphate. ATP + Glycerol <=> ADP + sn-Glycerol 3-phosphate (R00847, EC 2.7.1.30). Catalysed by glycerol kinase: GK (104020088).
* 1-Acylglycerol => 1-Acyl-sn-glycerol 3-phosphate. ATP + 1-Acylglycerol <=> ADP + 1-Acyl-sn-glycerol 3-phosphate (R02757, EC 2.7.1.94). Catalysed by acylglycerol kinase: AGK (104012398).
* 1-Acylglycerol => 1,2-Diacyl-sn-glycerol. Acyl-CoA + 1-Acylglycerol <=> CoA + 1,2-Diacyl-sn-glycerol (R03755, EC 2.3.1.22). Catalysed by 2-acylglycerol O-acyltransferase 2: MOGAT2 (104022723); 2-acylglycerol O-acyltransferase 1: MOGAT1 (104012999).
* 1,2-Diacyl-sn-glycerol => Phosphatidate. ATP + 1,2-Diacyl-sn-glycerol <=> ADP + Phosphatidate (R02240, EC 2.7.1.107). Catalysed by diacylglycerol kinase (ATP): DGKD (104008580), DGKB (104009210), 104010650, DGKH (104010924), DGKQ (104011950), DGKI (104012389), DGKK (104012631), DGKE (104014383), DGKZ (104020462).
* Digalactosyl-diacylglycerol => 1,2-Diacyl-3-beta-D-galactosyl-sn-glycerol. Digalactosyl-diacylglycerol + H2O <=> 1,2-Diacyl-3-beta-D-galactosyl-sn-glycerol + D-Galactose (R04470, EC 3.2.1.22). Catalysed by alpha-galactosidase: GLA (104015353).
* Triacylglycerol => Fatty acid + 1,2-Diacyl-sn-glycerol. Glycerol + Fatty acid <=> Triacylglycerol (R01350, EC 3.1.1.34). Catalysed by lipoprotein lipase: LPL (104011947).
* 1-Acylglycerol => 1,2-Diacyl-sn-glycerol. 2,3-Dehydroacyl-CoA + 1-Acylglycerol <=> CoA + 1,2-Diacyl-sn-glycerol (R03756, EC 2.3.1.22). Catalysed by 2-acylglycerol O-acyltransferase 2: MOGAT2; 2-acylglycerol O-acyltransferase 1: MOGAT1.
* Glycerone => Glycerone phosphate. ATP + Glycerone <=> ADP + Glycerone phosphate (R01011, EC 2.7.1.29). Catalysed by triose/dihydroxyacetone kinase / FAD-AMP lyase (cyclizing): TKFC (104009164).
* Glycerol <=> D-Glyceraldehyde. Glycerol + NAD+ <=> D-Glyceraldehyde + NADH + H+ (R01036, EC 1.1.1.21). Catalysed by aldehyde reductase: 104017941, 104017961, 104020199, 104020240.
* D-Glyceraldehyde <=> D-Glycerate. D-Glyceraldehyde + NAD+ + H2O <=> D-Glycerate + NADH + H+ (R01752, EC 1.2.1.3). Catalysed by aldehyde dehydrogenase (NAD+): 104012197, ALDH2 (104019353); aldehyde dehydrogenase family 9 member A1: ALDH9A1 (104010385); aldehyde dehydrogenase family 7 member A1: ALDH7A1 (104016339).
* D-Glycerate => 2-Phospho-D-glycerate. D-Glycerate + ATP <=> 2-Phospho-D-glycerate + ADP (R08572, EC 2.7.1.165). Catalysed by glycerate 2-kinase: GLYCTK (104008735).
* Glycerol <=> D-Glyceraldehyde. Glycerol + NADP+ <=> D-Glyceraldehyde + NADPH + H+ (R01041, EC 1.1.1.2, 1.1.1.21). Catalysed by alcohol dehydrogenase (NADP+): AKR1A1 (104015414); aldehyde reductase: 104017941, 104017961, 104020199, 104020240.

Compounds on the reference map, across all species:
UDP-glucose; Acyl-CoA; sn-Glycerol 3-phosphate; D-Glucose 1-phosphate; Glycerone phosphate; Glycerol; Fatty acid; Acyl-[acyl-carrier protein]; Glycerone; 3-Phospho-D-glycerate; D-Glycerate; Phosphatidate; Triacylglycerol; D-Glyceraldehyde; 2-Phospho-D-glycerate; 1,2-Diacyl-sn-glycerol; 1-Acyl-sn-glycerol 3-phosphate; 3-Hydroxypropanal; 1-Acylglycerol; Acyl phosphate; Propane-1,3-diol; 1,2-Diacyl-3-beta-D-galactosyl-sn-glycerol; 3-D-Glucosyl-1,2-diacylglycerol; 2-Acyl-3-O-(beta-D-galactosyl)-sn-glycerol; 1,2-Diacyl-3-[3-(alpha-D-N-acetylneuraminyl)-beta-D-galactosyl]-sn-glycerol; 3-beta-D-Galactosyl-sn-glycerol; Digalactosyl-diacylglycerol; Acyl1-monogalactosyl-diacylglycerol; Diglucosyldiacylglycerol; Glycerophosphoglycoglycerolipid; Lipoteichoic acid; 1,2-Diacyl-3-alpha-D-glucosyl-sn-glycerol; alpha-Kojibiosyldiacylglycerol; UDP-6-sulfoquinovose; Sulfoquinovosyldiacylglycerol; Glycerophosphoglycoglycerolipid; Lipoteichoic acid; 1,2-Diacyl-3-O-[beta-D-galactosyl-(1->6)-beta-D-galactosyl]-sn-glycerol

Name of this pathway: Glycerolipid metabolism - Nipponia nippon (crested ibis)
KEGG pathway nni00561
Class: Metabolism > Lipid metabolism

Modules complete in this genome:
* Acylglycerol degradation (M00098)
* Triacylglycerol biosynthesis (M00089)

Related pathways:
* Glycolysis / Gluconeogenesis; Fatty acid degradation; Glycerophospholipid metabolism
